Starch and sucrose metabolism in Azoarcus sp. KH32C
Subsystem of KBase model GCF_000349945.1, a genome-scale metabolic model of Azoarcus sp. KH32C. It holds 4 reactions and 5 genes.
The model file names no subsystems; reactions are grouped by the subsystem or pathway that their identifiers have in BiGG, VMH, KEGG or MetaCyc, so a group may be only a fragment of its pathway.

reaction | equation | compartment | EC | gene rule | PMID
rxn00022_c0: maltose glucohydrolase | H2O + Maltose -> 2 D-Glucose | cytosol | 3.2.1.20 | AZKH_RS21195 and AZKH_RS13240 | -
rxn00007_c0: alpha,alpha-Trehalose glucohydrolase | H2O + TRHL <-> 2 D-Glucose | cytosol | 3.2.1.28 | AZKH_RS13215 | -
rxn00695_c0: ATP:alpha-D-glucose-1-phosphate adenylyltransferase | ATP + Glucose-1-phosphate <-> PPi + ADPglucose | cytosol | 2.7.7.27 | AZKH_RS13005 | -
rxn00702_c0: CTP:alpha-D-glucose-1-phosphate cytidylyltransferase | CTP + Glucose-1-phosphate <-> PPi + CDP-glucose | cytosol | 2.7.7.33 | AZKH_RS07095 | -